Sulfur metabolism in Salmonella bongori serovar 66 z41 str SA19983605
Subsystem of AGORA2 Salmonella bongori serovar 66 z41 str SA19983605, a genome-scale metabolic model of Salmonella bongori serovar 66 z41 str SA19983605, version 2.01. It holds 5 reactions and 7 genes.

reaction | equation | compartment | EC | gene rule | PMID
Sulfate adenyltransferase | ATP + GTP + H2O + sulfate => 5-adenylyl sulfate(2-) + GDP + phosphate + Diphosphate | cytosol | 2.7.7.4 | LFZ56_RS04730 and LFZ56_RS04735 | -
sulfite reductase (NADPH2) | 3 H2O + Hydrogen sulfide + 3 NADP+ <=> 5 H+ + 3 NADPH + Sulfite | cytosol | 1.8.2.2 | LFZ56_RS04660 and LFZ56_RS04665 | -
Thiosulfate Sulfurtransferase | hydrogen cyanide + thiosulfate(2-) <=> H+ + Sulfite + thiocyanate | cytosol | 2.8.1.1 | LFZ56_RS01500 | -
AMP,sulfite:thioredoxin-disulfide oxidoreductase(adenosine-5-phosphosulfate-forming) | H2O + Phosphoadenosine phosphosulfate + Reduced thioredoxin => AMP + 2 H+ + phosphate + Sulfite + Oxidized thioredoxin | cytosol | 1.8.4.10 | unknown gene and LFZ56_RS04675 | -
Thioredoxin reductase (EC 1.8.1.9) | H+ + NADPH + Oxidized thioredoxin <=> NADP+ + Reduced thioredoxin | cytosol | 1.8.1.9 | LFZ56_RS14040 | -